Organism: Mus musculus (translated from human by orthology)
Evidence: text mining, prediction, high-throughput screens or automatic expansion of pathway diagrams; not curated as such by hand

Text-mined or predicted regulation:
Transcription factors without a cited paper, each regulates transcription of [this gene product]: Fos, Gata2, Hnf4a, Mitf, Tfap2c [PAZAR, DoRothEA confidence D]

Target: Hoga1
Identifier: Q9DCU9
Protein name: 4-hydroxy-2-oxoglutarate aldolase, mitochondrial